Organism: Brassica napus
Source: MapMan bin assignment (PLAZA 5.0)

Genes assigned to this bin (7):
A02p44250, A07p16520, A09p43120, A09p44530, C02p64520, C07p24220, C08p25110

MapMan bin: Protein homeostasis > ubiquitin-proteasome system > ubiquitin-fold protein conjugation > Cullin-based ubiquitylation complexes > CUL3-BTB E3 ubiquitin ligase complexes > BTB/POZ substrate adaptor activities > substrate adaptor (NCL/NCH)
Identifier: 19.2.2.8.2.2.9
Parent bin: Protein homeostasis > ubiquitin-proteasome system > ubiquitin-fold protein conjugation > Cullin-based ubiquitylation complexes > CUL3-BTB E3 ubiquitin ligase complexes > BTB/POZ substrate adaptor activities
